Galactose metabolism in Chryseobacterium luteum

Class: Carbohydrate metabolism. Proteins placed by automatic annotation (unreviewed entries).

Member: UDP-glucose--hexose-1-phosphate uridylyltransferase (EC 2.7.7.12). Genes: IX38_22665 (A0A085YXJ0)
  alpha-D-galactose 1-phosphate + UDP-alpha-D-glucose = alpha-D-glucose 1-phosphate + UDP-alpha-D-galactose [RHEA:13989]
Member: UDP-glucose 4-epimerase (EC 5.1.3.2). Genes: IX38_15845 (A0A085ZC02)
  UDP-alpha-D-glucose = UDP-alpha-D-galactose [RHEA:22168]
